A KEGG organism pathway
Organism: Oenococcus alcoholitolerans (Prokaryotes > Bacteria > Bacilli > Oenococcus)
Derived from the reference map by orthology, which does not show that the pathway is active here.
Only part of this genome's gene assignments is listed here.

[Reactions]
  Glycerone phosphate => D-Glyceraldehyde 3-phosphate. D-Glyceraldehyde 3-phosphate <=> Glycerone phosphate (R01015, EC 5.3.1.1). Catalysed by triosephosphate isomerase (TIM): tpiA (ACKP2L_07800).

The pathway described above: Inositol phosphate metabolism - Oenococcus alcoholitolerans
KEGG pathway oao00562
Class: Metabolism > Carbohydrate metabolism
